GMP biosynthesis in Pseudooceanicola batsensis HTCC2597

Class: Purine metabolism. Proteins placed by automatic annotation (unreviewed entries).

Sub-pathway: GMP from XMP (L-Gln route)
Step 1 of 1: GMP synthase (glutamine-hydrolyzing) (EC 6.3.5.2). Genes: guaA (OB2597_03002, A3TXJ4)
  XMP + L-glutamine + ATP + H2O = GMP + L-glutamate + AMP + diphosphate + 2 H(+) [RHEA:11680]
